Organism: Ostreococcus lucimarinus
Source: MapMan bin assignment (Mercator4 X4, Ensembl Plants 39)

Genes assigned to this bin (1):
- OSTLU_26726 (predicted protein)

MapMan bin: Cellular respiration > oxidative phosphorylation > cytochrome c oxidase complex > assembly > SURF1 component
Identifier: 2.4.5.2.8
Parent bin: Cellular respiration > oxidative phosphorylation > cytochrome c oxidase complex > assembly
